Amino acid metabolism > biosynthesis > glutamate family > glutamate-derived amino acids > ornithine > N-acetylglutamate kinase
Lonicera japonica, MapMan bin assignment (PLAZA 5.0)

Identifier: 4.1.1.1.1.2
Parent bin: Amino acid metabolism > biosynthesis > glutamate family > glutamate-derived amino acids > ornithine

Genes assigned to this bin (1):
- Lj8A3T12
